Carbohydrate-active enzymes of one genome, by CAZy family (locus or protein name [GenBank protein]).
Glycoside Hydrolases (GH) in 47 proteins; GlycosylTransferases (GT) in 38 proteins; Carbohydrate Esterases (CE) in 6 proteins; Carbohydrate-Binding Modules (CBM) in 9 proteins

GH1 (4): DI496_06380 [AWX37314.1]; DI496_13585 (fragment) [AWX38590.1]; DI496_25795 [AWX40742.1]; DI496_07435 [AWX40802.1]
GH2 (3): DI496_20010 (LacZ) [AWX39729.1]; DI496_05290 [AWX37120.1]; DI496_13135 [AWX38507.1]
GH3 (2): DI496_15730 [AWX38965.1]; DI496_10320 [AWX38026.1]
GH4 (3): DI496_23555 [AWX40350.1]; DI496_01745 (fragment) [AWX36477.1]; DI496_12505 [AWX38392.1]
GH8 (1): DI496_02640 [AWX36641.1]
GH13 (4): DI496_11305 [AWX38175.1]; DI496_22885 (TreC) [AWX40225.1]; DI496_14605 [AWX38772.1]; DI496_02395 [AWX36596.1]
GH23 (4): DI496_21735 [AWX40032.1]; DI496_08140 [AWX37626.1]; DI496_06010 [AWX37249.1]; DI496_15270 [AWX38887.1]
GH23+CBM50+CBM50 (1): DI496_20550 [AWX39824.1]
GH24 (2): DI496_21975 [AWX40074.1]; DI496_17680 [AWX39313.1]
GH31 (2): DI496_01920 [AWX36508.1]; DI496_24970 [AWX40601.1]
GH32 (1): DI496_09130 [AWX37806.1]
GH37 (2): DI496_15250 (TreA) [AWX38883.1]; DI496_02710 (TreF) [AWX36654.1]
GH38 (1): DI496_18100 [AWX39386.1]
GH63 (1): DI496_05270 [AWX37116.1]
GH65 (1): DI496_14570 [AWX38765.1]
GH73 (1): DI496_15860 (FlgJ) [AWX38991.1]
GH77 (1): DI496_03425 [AWX36784.1]
GH102 (1): DI496_06935 [AWX37410.1]
GH103 (1): DI496_07510 [AWX37520.1]
GH108 (1): DI496_11695 [AWX38244.1]
GH186 (2): DI496_16025 (MdoG) [AWX40871.1]; DI496_14200 (MdoD) [AWX38695.1]
GHnc (3): DI496_02400 [AWX36597.1]; DI496_06710 [AWX37372.1]; DI496_15780 [AWX38975.1]
GT2 (8): DI496_10720 [AWX38095.1]; DI496_16165 (PgaC) [AWX39044.1]; DI496_19925 [AWX39714.1]; DI496_02630 (BcsA) [AWX36639.1]; DI496_02130 [AWX36548.1]; DI496_02095 [AWX36541.1]; DI496_09625 [AWX37898.1]; DI496_16020 [AWX39022.1]
GT4 (3): DI496_10805 [AWX38108.1]; DI496_02065 [AWX36535.1]; DI496_10800 [AWX40821.1]
GT4+GT4+GT4 (1): DI496_10795 [AWX38107.1]
GT5 (1): DI496_03345 [AWX36769.1]
GT8 (3): DI496_02090 [AWX36540.1]; DI496_02075 [AWX36537.1]; DI496_02080 [AWX36538.1]
GT9 (3): DI496_02060 [AWX36534.1]; DI496_02105 [AWX36543.1]; DI496_02110 [AWX36544.1]
GT19 (1): DI496_20705 [AWX39847.1]
GT20 (1): DI496_11465 [AWX38202.1]
GT26 (2): DI496_10725 [AWX38096.1]; DI496_25395 [AWX40673.1]
GT28 (1): DI496_21215 (MurG) [AWX39941.1]
GT30 (1): DI496_02055 [AWX36533.1]
GT35 (2): DI496_03350 [AWX36770.1]; DI496_03420 [AWX36783.1]
GT51 (4): DI496_03545 [AWX36806.1]; DI496_08340 [AWX37665.1]; DI496_04585 [AWX36995.1]; DI496_20875 (MrcB) [AWX39880.1]
GT56 (1): DI496_25405 [AWX40675.1]
GT83 (1): DI496_09610 [AWX37895.1]
GT119 (2): DI496_18580 [AWX39470.1]; DI496_21220 [AWX39942.1]
GT120 (1): DI496_25400 [AWX40674.1]
GT121 (1): DI496_02100 [AWX36542.1]
GTnc (1): DI496_10735 [AWX38098.1]
CE4+GH153 (1): DI496_16160 [AWX39043.1]
CE8 (1): DI496_17875 [AWX39350.1]
CE9 (2): DI496_18375 [AWX39437.1]; DI496_04965 (NagA) [AWX37064.1]
CE11 (1): DI496_21185 (LpxC) [AWX39935.1]
CEnc (1): DI496_22505 [AWX40920.1]
CBM5+CBM5+CBM5+CBM5+CBM5+GH18 (1): DI496_03860 [AWX36866.1]
CBM34+GH13 (1): DI496_19705 [AWX39675.1]
CBM48+GH13 (2): DI496_03330 [AWX36766.1]; DI496_03335 [AWX36767.1]
CBM50 (4): DI496_07290 [AWX37478.1]; DI496_07690 [AWX37551.1]; DI496_11880 [AWX38277.1]; DI496_06570 [AWX37352.1]

Name of this entry: Escherichia coli WCHEC035148.